Organism: Simonsiella muelleri ATCC 29453. Proteins placed by automatic annotation (unreviewed entries).

Sub-pathway: S-adenosyl-L-methionine from L-methionine
Step 1 of 1: methionine adenosyltransferase (EC 2.5.1.6). Genes: metK (HMPREF9021_02205, V9HJU4)
  L-methionine + ATP + H2O = S-adenosyl-L-methionine + phosphate + diphosphate [RHEA:21080]

Pathway: S-adenosyl-L-methionine biosynthesis (amino-acid biosynthesis) in Simonsiella muelleri ATCC 29453.
